Cholesterol biosynthesis in Equus caballus

Class: Steroid biosynthesis. Proteins placed by automatic annotation (unreviewed entries).

Member: Delta(14)-sterol reductase (EC 1.3.1.70). Genes: TM7SF2 (F6PT53)
  4,4-dimethyl-5alpha-cholesta-8,24-dien-3beta-ol + NADP(+) = 4,4-dimethyl-5alpha-cholesta-8,14,24-trien-3beta-ol + NADPH + H(+) [RHEA:18561]
  5alpha-cholest-8,14-dien-3beta-ol + NADPH + H(+) = 5alpha-cholest-8-en-3beta-ol + NADP(+) [RHEA:46456]
  4,4-dimethyl-8,14-cholestadien-3beta-ol + NADPH + H(+) = 4,4-dimethyl-5alpha-cholest-8-en-3beta-ol + NADP(+) [RHEA:46812]
Member: Delta(14)-sterol reductase (EC 1.3.1.70). Genes: LBR (L7MS39)
  4,4-dimethyl-5alpha-cholesta-8,24-dien-3beta-ol + NADP(+) = 4,4-dimethyl-5alpha-cholesta-8,14,24-trien-3beta-ol + NADPH + H(+) [RHEA:18561]
  4,4-dimethyl-8,14-cholestadien-3beta-ol + NADPH + H(+) = 4,4-dimethyl-5alpha-cholest-8-en-3beta-ol + NADP(+) [RHEA:46812]
  5alpha-cholest-8,14-dien-3beta-ol + NADPH + H(+) = 5alpha-cholest-8-en-3beta-ol + NADP(+) [RHEA:46456]
Member: diphosphomevalonate decarboxylase (EC 4.1.1.33). Genes: MVD (F6ZMR1)
  (R)-5-diphosphomevalonate + ATP = isopentenyl diphosphate + ADP + CO2 + phosphate [RHEA:23732]
Member: 7-dehydrocholesterol reductase (EC 1.3.1.21); cholesterol-5,6-oxide hydrolase (EC 3.3.2.11). Genes: DHCR7 (F6TQP5)
  cholesterol + NADP(+) = 7-dehydrocholesterol + NADPH + H(+) [RHEA:23984]
  7-dehydrodesmosterol + NADPH + H(+) = desmosterol + NADP(+) [RHEA:46740]
  5,6alpha-epoxy-5alpha-cholestan-3beta-ol + H2O = 5alpha-cholestane-3beta,5,6beta-triol [RHEA:11964]
  5,6beta-epoxy-5beta-cholestan-3beta-ol + H2O = 5alpha-cholestane-3beta,5,6beta-triol [RHEA:15113]
Member: Delta(14)-sterol reductase (EC 1.3.1.70). Genes: TM7SF2 (A0A5F5PWT0)
  5alpha-cholest-8,14-dien-3beta-ol + NADPH + H(+) = 5alpha-cholest-8-en-3beta-ol + NADP(+) [RHEA:46456]
  4,4-dimethyl-8,14-cholestadien-3beta-ol + NADPH + H(+) = 4,4-dimethyl-5alpha-cholest-8-en-3beta-ol + NADP(+) [RHEA:46812]
  4,4-dimethyl-5alpha-cholesta-8,24-dien-3beta-ol + NADP(+) = 4,4-dimethyl-5alpha-cholesta-8,14,24-trien-3beta-ol + NADPH + H(+) [RHEA:18561]
Member: Delta(14)-sterol reductase (EC 1.3.1.70). Genes: LBR (F7AEU3)
  4,4-dimethyl-8,14-cholestadien-3beta-ol + NADPH + H(+) = 4,4-dimethyl-5alpha-cholest-8-en-3beta-ol + NADP(+) [RHEA:46812]
  4,4-dimethyl-5alpha-cholesta-8,24-dien-3beta-ol + NADP(+) = 4,4-dimethyl-5alpha-cholesta-8,14,24-trien-3beta-ol + NADPH + H(+) [RHEA:18561]
  5alpha-cholest-8,14-dien-3beta-ol + NADPH + H(+) = 5alpha-cholest-8-en-3beta-ol + NADP(+) [RHEA:46456]
